Carbohydrate digestion and absorption - Molossus molossus (Pallas's mastiff bat)
KEGG pathway mmf04973
Organism: Molossus molossus (Pallas's mastiff bat) (Eukaryotes > Animals > Mammals > Chiroptera)
The steps and any description are KEGG's general ones. This genome's genes are matched to them by orthology.
Class: Organismal Systems > Digestive system

## Interactions and regulation (reference wiring, genes placed by orthology)
Key: -> activation, -| inhibition, => induced expression, =| repressed expression, --- binding, -+- dissociation, ..> indirect effect, -/- lost interaction, ... state change.
D-Fructose -> PIK3R2 group (PIK3R2, PIK3R1, PIK3CA, PIK3CD, PIK3CB, 118626685 [PIK3R1_2_3])
PIK3R2 group -> Phosphatidylinositol-3,4,5-trisphosphate
Phosphatidylinositol-3,4,5-trisphosphate -> AKT1 group (AKT1, AKT2, AKT3, 118619617 [AKT])
AKT1 group -> SLC2A5 (indirect effect)
the complex of TAS1R2 + TAS1R3 -> GNAT3
GNAT3 -> PLCB1 group (PLCB1, PLCB4, PLCB3, PLCB2)
PLCB1 group -> Diacylglycerol
Diacylglycerol -> PRKCB
PRKCB -> SLC2A2 (indirect effect)

## Genes
HK2 (118630629): hexokinase-2 [K00844; EC 2.7.1.1]
HKDC1 (118632470): hexokinase HKDC1 [K00844; EC 2.7.1.1]
HK1 (118632471): hexokinase-1 isoform X1 [K00844; EC 2.7.1.1]
HK3 (118644012): hexokinase-3 isoform X1 [K00844; EC 2.7.1.1]
PIK3CA (118617106): phosphatidylinositol 4,5-bisphosphate 3-kinase catalytic subunit alpha isoform isoform X1 [K00922; EC 2.7.1.153]
PIK3CD (118626944): phosphatidylinositol 4,5-bisphosphate 3-kinase catalytic subunit delta isoform isoform X1 [K00922; EC 2.7.1.153]
PIK3CB (118632927): phosphatidylinositol 4,5-bisphosphate 3-kinase catalytic subunit beta isoform isoform X1 [K00922; EC 2.7.1.153]
G6PC2 (118625387): glucose-6-phosphatase 2 isoform X1 [K01084; EC 3.1.3.9]
G6PC1 (118633799): glucose-6-phosphatase isoform X1 [K01084; EC 3.1.3.9]
G6PC3 (118634305): glucose-6-phosphatase 3 isoform X1 [K01084; EC 3.1.3.9]
118637103: pancreatic alpha-amylase [K01176; EC 3.2.1.1]
SI (118617283): sucrase-isomaltase, intestinal [K01203; EC 3.2.1.48, 3.2.1.10]
LCT (118625706): lactase-phlorizin hydrolase [K01229; EC 3.2.1.108, 3.2.1.62]
118636912: sodium/potassium-transporting ATPase subunit alpha-4 [K01539; EC 7.2.2.13]
ATP1A2 (118637061): sodium/potassium-transporting ATPase subunit alpha-2 [K01539; EC 7.2.2.13]
ATP1A1 (118637940): sodium/potassium-transporting ATPase subunit alpha-1 isoform X1 [K01539; EC 7.2.2.13]
ATP1A3 (118638724): sodium/potassium-transporting ATPase subunit alpha-3 isoform X1 [K01539; EC 7.2.2.13]
ATP1B3 (118633048): sodium/potassium-transporting ATPase subunit beta-3 isoform X1 [K01540]
ATP1B2 (118634933): sodium/potassium-transporting ATPase subunit beta-2 isoform X1 [K01540]
ATP1B4 (118636327): protein ATP1B4 isoform X1 [K01540]
ATP1B1 (118637584): sodium/potassium-transporting ATPase subunit beta-1 [K01540]
PIK3R2 (118616460): phosphatidylinositol 3-kinase regulatory subunit beta [K02649]
118626685: phosphatidylinositol 3-kinase regulatory subunit gamma isoform X1 [K02649]
PIK3R1 (118642883): phosphatidylinositol 3-kinase regulatory subunit alpha isoform X1 [K02649]
118619617: LOW QUALITY PROTEIN: RAC-alpha serine/threonine-protein kinase-like [K04456; EC 2.7.11.1]
AKT1 (118630299): RAC-alpha serine/threonine-protein kinase [K04456; EC 2.7.11.1]
AKT2 (118638405): RAC-beta serine/threonine-protein kinase isoform X1 [K04456; EC 2.7.11.1]
AKT3 (118640620): RAC-gamma serine/threonine-protein kinase isoform X1 [K04456; EC 2.7.11.1]
TAS1R2 (118627146): taste receptor type 1 member 2 [K04625]
TAS1R3 (118643378): taste receptor type 1 member 3 [K04626]
CACNA1D (118632910): voltage-dependent L-type calcium channel subunit alpha-1D [K04851]
PLCB1 (118618293): 1-phosphatidylinositol 4,5-bisphosphate phosphodiesterase beta-1 [K05858; EC 3.1.4.11]
PLCB4 (118618784): 1-phosphatidylinositol 4,5-bisphosphate phosphodiesterase beta-4 [K05858; EC 3.1.4.11]
PLCB3 (118628278): 1-phosphatidylinositol 4,5-bisphosphate phosphodiesterase beta-3 [K05858; EC 3.1.4.11]
PLCB2 (118632151): 1-phosphatidylinositol 4,5-bisphosphate phosphodiesterase beta-2 [K05858; EC 3.1.4.11]
SLC2A2 (118617351): MFS transporter, SP family, solute carrier family 2 (facilitated glucose transporter), member 2 [K07593]
SLC2A5 (118626716): MFS transporter, SP family, solute carrier family 2 (facilitated glucose/fructose transporter), member 5 [K08143]
SLC37A4 (118627927): MFS transporter, OPA family, solute carrier family 37 (glycerol-6-phosphate transporter), member 4 [K08171]
MGAM2 (118619711): putative maltase-glucoamylase-like protein FLJ16351 [K12047; EC 3.2.1.20, 3.2.1.3]
MGAM (118619753): maltase-glucoamylase, intestinal [K12047; EC 3.2.1.20, 3.2.1.3]
SLC5A1 (118639926): solute carrier family 5 (sodium/glucose cotransporter), member 1 [K14158]
118639977: solute carrier family 5 (sodium/glucose cotransporter), member 1 [K14158]
PRKCB (118641370): protein kinase C beta type isoform X1 [K19662; EC 2.7.11.13]
GNAT3 (118619938): guanine nucleotide-binding protein G(t) subunit alpha 3 [K19729]
